L-serine biosynthesis in Sphingomonas turrisvirgatae

Class: Amino-acid biosynthesis. Proteins placed by automatic annotation (unreviewed entries).

Sub-pathway: L-serine from 3-phospho-D-glycerate
Step 1 of 3: phosphoglycerate dehydrogenase (EC 1.1.1.95); 2-oxoglutarate reductase (EC 1.1.1.399). Genes: BFL28_11915 (A0A1E3LZ54)
  (2R)-3-phosphoglycerate + NAD(+) = 3-phosphooxypyruvate + NADH + H(+) [RHEA:12641]
  (R)-2-hydroxyglutarate + NAD(+) = 2-oxoglutarate + NADH + H(+) [RHEA:49612]
Step 2 of 3: phosphoserine transaminase (EC 2.6.1.52). Genes: BFL28_11910 (A0A1E3M123)
  O-phospho-L-serine + 2-oxoglutarate = 3-phosphooxypyruvate + L-glutamate [RHEA:14329]
Step 3 of 3: phosphoserine phosphatase (EC 3.1.3.3). Genes: BFL28_18430 (A0A1E3LUB3)
  O-phospho-L-serine + H2O = L-serine + phosphate [RHEA:21208]
  O-phospho-D-serine + H2O = D-serine + phosphate [RHEA:24873]
